# Secondary metabolism > terpenoids > carotenoid biosynthesis > carotenes > zeta-carotene desaturase (ZDS)

Organism: Calamus simplicifolius
Source: MapMan bin assignment (PLAZA 5.0)

Genes assigned to this bin (1):
- CALSI_Maker00036037

Identifier: 9.1.6.1.4
Parent bin: Secondary metabolism > terpenoids > carotenoid biosynthesis > carotenes
